L-lysine biosynthesis via DAP pathway in Panicum hallii var. hallii

Class: Amino-acid biosynthesis. Proteins placed by automatic annotation (unreviewed entries).

Sub-pathway: (S)-tetrahydrodipicolinate from L-aspartate
Step 1 of 4: aspartate kinase (EC 2.7.2.4). Genes: GQ55_9G009800 (A0A2T7BY84), GQ55_5G031900 (A0A2T7DC36), GQ55_2G098300 (A0A2T7ENB8)
  L-aspartate + ATP = 4-phospho-L-aspartate + ADP [RHEA:23776]
Step 1 of 4: aspartate kinase (EC 2.7.2.4); homoserine dehydrogenase (EC 1.1.1.3). Genes: GQ55_2G204000 (A0A2T7EQQ1)
  L-aspartate + ATP = 4-phospho-L-aspartate + ADP [RHEA:23776]
  L-homoserine + NAD(+) = L-aspartate 4-semialdehyde + NADH + H(+) [RHEA:15757]
  L-homoserine + NADP(+) = L-aspartate 4-semialdehyde + NADPH + H(+) [RHEA:15761]
Step 2 of 4: aspartate-semialdehyde dehydrogenase (EC 1.2.1.11). Genes: GQ55_9G076000 (A0A2T7C106)
  L-aspartate 4-semialdehyde + phosphate + NADP(+) = 4-phospho-L-aspartate + NADPH + H(+) [RHEA:24284]
Step 3 of 4: 4-hydroxy-tetrahydrodipicolinate synthase (EC 4.3.3.7). Genes: GQ55_7G254000 (A0A2T7CZ18), GQ55_4G060300 (A0A2T7DVQ8), GQ55_4G149700 (A0A2T7DYD0)
  L-aspartate 4-semialdehyde + pyruvate = (2S,4S)-4-hydroxy-2,3,4,5-tetrahydrodipicolinate + H2O + H(+) [RHEA:34171]

Sub-pathway: DL-2,6-diaminopimelate from LL-2,6-diaminopimelate
Step 1 of 1: diaminopimelate epimerase (EC 5.1.1.7). Genes: GQ55_3G440300 (A0A2T7EI38)
  (2S,6S)-2,6-diaminopimelate = meso-2,6-diaminopimelate [RHEA:15393]
